Bile acid biosynthesis in Mus caroli (part 2 of 2)
Subsystem of 10089 (GEMsforTrophicLevels), a genome-scale metabolic model of Mus caroli. It holds 233 reactions and 89 genes.

- cholest-5-ene-3beta,7alpha,27-triol + H+ + 2 NADPH + 2 O2 -> 3 H2O + 2 NADP+ + 3beta,7alpha-dihydroxy-5-cholestenoate in the cytosol. RE2632 (EC 2.1.1.13), no gene assigned. PMID 9660774.
- NADP+ + 3beta,7alpha-dihydroxy-5-cholestenoate <-> H+ + NADPH + 7alpha-hydroxy-3-oxo-4-cholestenoic acid in the cytosol. RE1829, no gene assigned. PMID 9660774.
- cholesterol + H+ + NADPH + O2 -> 25-hydroxycholesterol + H2O + NADP+ in the endoplasmic reticulum. HMR_1776 (EC 1.14.99.38), encoded by Ch25h [MGP_CAROLIEiJ_G0022890]. PMID 9852097.
- 25-hydroxycholesterol + H+ + NADPH + O2 -> cholest-5-ene-3beta,7alpha,25-triol + H2O + NADP+ in the endoplasmic reticulum. HMR_1777 (EC 1.14.13.100), encoded by Cyp7b1 [MGP_CAROLIEiJ_G0024867]. PMID 10588945.
- 7alpha,25-dihydroxy-4-cholesten-3-one + H+ + NADH <-> cholest-5-ene-3beta,7alpha,25-triol + NAD+ in the endoplasmic reticulum. HMR_1778, encoded by Hsd3b7 [MGP_CAROLIEiJ_G0030521].
- cholesterol + H+ + NADPH + O2 -> 20-hydroxycholesterol + H2O + NADP+ in the endoplasmic reticulum. Cholesterol 25-Hydroxylase (EC 1.14.99.38), encoded by Ch25h [MGP_CAROLIEiJ_G0022890]. PMID 9852097.
- cholesterol + H+ + NADPH + O2 -> 26-hydroxycholesterol + H2O + NADP+ in the mitochondria. HMR_1784 (EC 1.14.99.38), encoded by Ch25h [MGP_CAROLIEiJ_G0022890]. PMID 9852097.
- 26-hydroxycholesterol + NADP+ <-> 3beta-hydroxy-5-cholestenal + H+ + NADPH in the mitochondria. HMR_1790 (EC 1.14.13.15), encoded by Cyp27a1 [MGP_CAROLIEiJ_G0014272]. PMID 9660774.
- 3beta-hydroxy-5-cholestenal + H2O + NADP+ <-> 3beta-hydroxy-5-cholestene-27-oate + 2 H+ + NADPH in the mitochondria. HMR_1792 (EC 1.14.13.15), encoded by Cyp27a1 [MGP_CAROLIEiJ_G0014272]. PMID 9660774.
- 3beta-hydroxy-5-cholestene-27-oate + H+ + NADPH + O2 -> 3beta,7alpha-dihydroxy-5-cholestenoate + H2O + NADP+ in the mitochondria. HMR_1794 (EC 1.14.13.15), encoded by Cyp27a1 [MGP_CAROLIEiJ_G0014272]. PMID 9660774.
- 3beta,7alpha-dihydroxy-5-cholestenoate + NADP+ -> 7alpha-hydroxy-3-oxo-4-cholestenoic acid + H+ + NADPH in the mitochondria. HMR_1796 (EC 1.14.13.15), encoded by Cyp27a1 [MGP_CAROLIEiJ_G0014272]. PMID 9660774.
- 26-hydroxycholesterol + H+ + NADPH + O2 -> cholest-5-ene-3beta,7alpha,27-triol + H2O + NADP+ in the mitochondria. HMR_1798 (EC 1.14.13.-), encoded by Cyp27a1 [MGP_CAROLIEiJ_G0014272] or Cyp2e1 [MGP_CAROLIEiJ_G0030656]. PMID 11181760, 11067870, 11454857.
- cholest-5-ene-3beta,7alpha,27-triol + H+ + 2 NADPH + 2 O2 -> 3beta,7alpha-dihydroxy-5-cholestenoate + 3 H2O + 2 NADP+ in the mitochondria. HMR_1800 (EC 1.14.13.15), encoded by Cyp27a1 [MGP_CAROLIEiJ_G0014272]. PMID 9660774.
- 26-hydroxycholesterol + NAD+ <-> H+ + NADH + 7alpha-hydroxycholest-4-en-3-one in the mitochondria. RE2814 (EC 3.5.1.14), no gene assigned.
- 5beta-cholestane-3alpha,7alpha-diol + 2 NADP+ <-> 2 H+ + 2 NADPH + 7alpha-hydroxycholest-4-en-3-one in the mitochondria. 3Alpha-Hydroxysteroid 3-Dehydrogenase (Si-Specific) (EC 1.1.1.50), no gene assigned. PMID 11454857.
- cholesterol + H+ + NADPH + O2 -> 26-hydroxycholesterol + H2O + NADP+ in the endoplasmic reticulum. Cholesterol 25-Hydroxylase (EC 1.14.99.38), encoded by Ch25h [MGP_CAROLIEiJ_G0022890]. PMID 9852097.
- 26-hydroxycholesterol + NAD+ -> 7alpha-hydroxycholest-4-en-3-one + H+ + NADH in the endoplasmic reticulum. HMR_1787, no gene assigned.
- 26-hydroxycholesterol + H+ + NADPH + O2 -> H2O + NADP+ + cholest-5-ene-3beta,7alpha,27-triol in the endoplasmic reticulum. Oxysterol 7Alpha-Hydroxylase (EC 1.14.13.17), encoded by Cyp7b1 [MGP_CAROLIEiJ_G0024867].
- cholesterol + H+ + NADPH + O2 -> 26-hydroxycholesterol + H2O + NADP+ in the cytosol. Cholesterol 25-Hydroxylase (EC 1.14.99.38), encoded by Ch25h [MGP_CAROLIEiJ_G0022890]. PMID 9852097.
- 26-hydroxycholesterol + H+ + NADPH + O2 -> cholest-5-ene-3beta,7alpha,27-triol + H2O + NADP+ in the cytosol. HMR_1797 (EC 1.14.13.-), encoded by Cyp27a1 [MGP_CAROLIEiJ_G0014272] or Cyp2e1 [MGP_CAROLIEiJ_G0030656]. PMID 11181760, 11067870, 11454857.
- 26-hydroxycholesterol + NADP+ <-> H+ + NADPH + 3beta-hydroxy-5-cholestenal in the cytosol. RE1827 (EC 5.3.3.1), no gene assigned. PMID 9660774.
- H2O + NADP+ + 3beta-hydroxy-5-cholestenal <-> 2 H+ + NADPH + 3beta-hydroxy-5-cholestene-27-oate in the cytosol. RE1830 (EC 1.14.13.67), no gene assigned. PMID 9660774.
- H+ + NADPH + O2 + 3beta-hydroxy-5-cholestene-27-oate -> H2O + NADP+ + 3beta,7alpha-dihydroxy-5-cholestenoate in the cytosol. RE1828, no gene assigned. PMID 9660774.
- 5beta-cholestan-3alpha,7alpha,12alpha-triol + H+ + NADPH + O2 -> 5beta-cholestane-3alpha,7alpha,12alpha,25-tetrol + H2O + NADP+ in the endoplasmic reticulum. HMR_1810 (EC 1.14.13.67), encoded by MGP_CAROLIEiJ_G0027897 or MGP_CAROLIEiJ_G0028018. PMID 11454857, 9931427, 10706592.
- 5beta-cholestane-3alpha,7alpha,12alpha,25-tetrol + H+ + NADPH + O2 -> 5beta-cholestane-3alpha,7alpha,12alpha,24s,25-pentol + H2O + NADP+ in the endoplasmic reticulum. HMR_1811 (EC 1.14.13.15), encoded by Cyp27a1 [MGP_CAROLIEiJ_G0014272]. PMID 11454857.
- 3alpha,7alpha,12alpha,25-tetrahydroxy-5beta-cholestane-24-one + H+ + NADPH <-> 5beta-cholestane-3alpha,7alpha,12alpha,24s,25-pentol + NADP+ in the endoplasmic reticulum. HMR_1813 (EC 1.1.1.-), encoded by Rdh10 [MGP_CAROLIEiJ_G0013966] or Mdh1b [MGP_CAROLIEiJ_G0014203] or Sdr9c7 [MGP_CAROLIEiJ_G0015914] or Rdh14 [MGP_CAROLIEiJ_G0017611] or Rdh12 [MGP_CAROLIEiJ_G0017890] or Dhrs2 [MGP_CAROLIEiJ_G0019290] or Hsd17b8 [MGP_CAROLIEiJ_G0021437] or Bdh2 [MGP_CAROLIEiJ_G0025655] or MGP_CAROLIEiJ_G0025785 or Ctbp1 [MGP_CAROLIEiJ_G0027111] or MGP_CAROLIEiJ_G0027472 or LOC110295915 [MGP_CAROLIEiJ_G0028205] or LOC110295916 [MGP_CAROLIEiJ_G0028208] or MGP_CAROLIEiJ_G0029111 or Hsd17b14 [MGP_CAROLIEiJ_G0029727] or Htatip2 [MGP_CAROLIEiJ_G0029789] or Hsd3b7 [MGP_CAROLIEiJ_G0030521] or Cbr4 [MGP_CAROLIEiJ_G0031078] or Hsd11b2 [MGP_CAROLIEiJ_G0031484] or Wwox [MGP_CAROLIEiJ_G0031597] or Sdr42e1 [MGP_CAROLIEiJ_G0031611]. PMID 9931427, 10706592.
- 5beta-cholestane-3alpha,7alpha,12alpha,25-tetrol + H+ + NADPH + O2 -> 5beta-cholestane-3alpha,7alpha,12alpha,23,25-pentol + H2O + NADP+ in the endoplasmic reticulum. HMR_1815 (EC 1.14.13.67), encoded by MGP_CAROLIEiJ_G0027897 or MGP_CAROLIEiJ_G0028018. PMID 10706592, 11454857, 9931427.
- 5beta-cholestane-3alpha,7alpha,12alpha,25-tetrol + H+ + NADPH + O2 -> 5beta-cholestane-3alpha,7alpha,12alpha,24r,25-pentol + H2O + NADP+ in the endoplasmic reticulum. HMR_1817 (EC 1.14.13.67), encoded by MGP_CAROLIEiJ_G0027897 or MGP_CAROLIEiJ_G0028018. PMID 11454857, 9931427, 10706592.
- 5beta-cholestane-3alpha,7alpha,12alpha,25-tetrol + H+ + NADPH + O2 -> 5beta-cholestane-3alpha,7alpha,12alpha,25,27-pentol + H2O + NADP+ in the endoplasmic reticulum. HMR_1819 (EC 1.14.13.67), encoded by MGP_CAROLIEiJ_G0027897 or MGP_CAROLIEiJ_G0028018. PMID 11454857, 9931427, 10706592.
- cholate + H2O + NADP+ -> 3alpha,12alpha-dihydroxy-5beta-cholanate + H+ + NADPH + O2 in the endoplasmic reticulum. HMR_1831 (EC 1.14.13.17), encoded by Cyp7a1 [MGP_CAROLIEiJ_G0025791]. PMID 12393855, 11344576.
- 3alpha,12alpha-dihydroxy-5beta-cholanate + ATP + CoA <-> AMP + deoxycholoyl-CoA + PPi in the endoplasmic reticulum. HMR_1833 (EC 6.2.1.7), encoded by Slc27a2 [MGP_CAROLIEiJ_G0024238] or Slc27a5 [MGP_CAROLIEiJ_G0029196]. PMID 6639941.
- 3alpha,12alpha-dihydroxy-5beta-cholanate + UDP-glucuronate -> UDP + Deoxycholic acid-24glucuronide, CDA-24G in the endoplasmic reticulum. UDP-Glucuronosyltransferase (UGT) ER (deoxycholic acid) (EC 2.4.1.17), encoded by MGP_CAROLIEiJ_G0027352 or MGP_CAROLIEiJ_G0027354. PMID 23756265, 21995321.
- 3alpha,12alpha-dihydroxy-5beta-cholanate + UDP-glucuronate -> UDP + Deoxycholic acid-3glucuronide, CDA-3G in the endoplasmic reticulum. UDP-Glucuronosyltransferase (UGT) ER (deoxycholic acid) (EC 2.4.1.17), encoded by MGP_CAROLIEiJ_G0027352 or MGP_CAROLIEiJ_G0027354. PMID 23756265, 21995321.
- 2 H+ + lithocholate + NADPH + O2 -> H2O + hyodeoxycholate + NADP+ in the cytosol. Lithocholic acid 1beta-hydroxylase (EC 1.14.13.97), encoded by MGP_CAROLIEiJ_G0027897 or MGP_CAROLIEiJ_G0028018.
- hyodeoxycholate + UDP-glucuronate -> H+ + UDP + Hyodeoxycholic acid-24glucuronide, HDCA-24G in the cytosol. UDP-Glucuronosyltransferase (UGT) cytosolic (hyodeoxycholic acid) (EC 2.4.1.17), encoded by MGP_CAROLIEiJ_G0014393 or MGP_CAROLIEiJ_G0014394 or LOC110293925 [MGP_CAROLIEiJ_G0027351] or MGP_CAROLIEiJ_G0027352 or MGP_CAROLIEiJ_G0027354. PMID 10529008, 8244999, 21995321, 23756265.
- hyodeoxycholate + UDP-glucuronate -> H+ + UDP + Hyodeoxycholic acid-6glucuronide, HDCA-6G in the cytosol. UDP-Glucuronosyltransferase (UGT) cytosolic (hyodeoxycholic acid) (EC 2.4.1.17), encoded by LOC110293925 [MGP_CAROLIEiJ_G0027351] or MGP_CAROLIEiJ_G0027352 or MGP_CAROLIEiJ_G0027354. PMID 10529008, 8244999, 23756265.
- ATP + CoA + hyodeoxycholate -> AMP + H+ + PPi + hyodeoxycholoyl-CoA in the cytosol. HMR_10121 (EC 6.2.1.7), no gene assigned.
- H2O + hyodeoxycholoyl-CoA -> CoA + hyodeoxycholate in the cytosol. HMR_10122, no gene assigned.
- taurine + hyodeoxycholoyl-CoA -> CoA + H+ + tauro-hyodeoxycholic acid in the cytosol. HMR_10123, no gene assigned.
- glycine + hyodeoxycholoyl-CoA -> CoA + H+ + glycohyodeoxycholic acid in the cytosol. HMR_10124, no gene assigned.
- H+ + lithocholate + NADPH + O2 -> 3alpha,12alpha-dihydroxy-5beta-cholanate + H2O + NADP+ in the cytosol. HMR_1839 (EC 1.14.13.95), encoded by Cyp8b1 [MGP_CAROLIEiJ_G0032836]. PMID 11980911.
- H+ + lithocholate + NADPH + O2 -> 3alpha,12alpha-dihydroxy-5beta-cholanate + H2O + NADP+ in the endoplasmic reticulum. HMR_1840 (EC 1.14.13.95), encoded by Cyp8b1 [MGP_CAROLIEiJ_G0032836]. PMID 11980911.
- glycolithocholate + PAPS -> H+ + PAP + sulfoglycolithocholate in the cytosol. HMR_1846 (EC 2.8.2.14), encoded by MGP_CAROLIEiJ_G0029210 or LOC110298916 [MGP_CAROLIEiJ_G0029212] or LOC110299139 [MGP_CAROLIEiJ_G0029213].
- cysteine + O2 -> 3-sulfinoalanine + 2 H+ in the cytosol. HMR_3908 (EC 1.13.11.20), encoded by MGP_CAROLIEiJ_G0022257. PMID 7524679.
- 3-sulfinoalanine + 2 H+ -> CO2 + hypotaurine in the cytosol. HMR_3910 (EC 4.1.1.15, 4.1.1.29), encoded by MGP_CAROLIEiJ_G0015766 or Csad [MGP_CAROLIEiJ_G0020340] or Gad2 [MGP_CAROLIEiJ_G0023222] or Gad1 [MGP_CAROLIEiJ_G0023635]. PMID 1516767, 6128735, 6956856.
- H+ + NADH + taurine <-> H2O + hypotaurine + NAD+ in the cytosol. HMR_3911 (EC 1.8.1.3), no gene assigned. PMID 13979247, 16680556, 7295801.
- 2 hypotaurine + O2 -> 2 taurine in the cytosol. HMR_8759, no gene assigned.
- taurine + alpha-muricholoyl-CoA -> CoA + H+ + tauro-alpha-muricholic acid in the cytosol. HMR_10093, no gene assigned. PMID 12810727, 6884990.
- taurine + beta-muricholoyl-CoA -> CoA + H+ + tauro-beta-muricholic acid in the cytosol. HMR_10096, no gene assigned. PMID 12810727, 6884990.
- taurine + omega-muricholoyl-CoA -> CoA + H+ + tauro-omega-muricholic acid in the cytosol. HMR_10099, no gene assigned. PMID 12810727, 6884990.
- taurine + hyocholoyl-CoA -> CoA + H+ + taurohyocholic acid in the cytosol. HMR_10107, no gene assigned. PMID 12810727, 6884990.
- taurine + dehydrocholoyl-CoA -> CoA + H+ + taurodehydrocholic acid in the cytosol. HMR_10113, no gene assigned. PMID 12810727, 6884990.
- taurine + ursodeoxycholoyl-CoA -> CoA + tauroursodeoxycholate in the cytosol. HMR_10130, no gene assigned.
- ATP [cytosol] + H2O [cytosol] + tauroursodeoxycholate [cytosol] -> ADP [cytosol] + H+ [cytosol] + Pi [cytosol] + tauroursodeoxycholate [extracellular]. Transport of Bile Acid, Tauroursodeoxycholate, Active Transport, encoded by Abcc3 [MGP_CAROLIEiJ_G0016979] or Abcb11 [MGP_CAROLIEiJ_G0023619]. PMID 19498215.
- PAPS + tauroursodeoxycholate -> H+ + PAP + Tauroursodeoxycholic acid 3-sulfate in the cytosol. Tauroursodeoxycholic acid sulfotransferase (EC 2.8.2.14), encoded by MGP_CAROLIEiJ_G0029210 or LOC110298916 [MGP_CAROLIEiJ_G0029212] or LOC110299139 [MGP_CAROLIEiJ_G0029213]. PMID 16949895, 19131563, 25210150.
- 2 3-sulfinoalanine + 2 H+ + O2 -> 2 L-cysteate in the cytosol. HMR_8063, no gene assigned.
- H+ + L-cysteate -> CO2 + taurine in the cytosol. HMR_8065 (EC 4.1.1.15, 4.1.1.29), encoded by MGP_CAROLIEiJ_G0015766 or Csad [MGP_CAROLIEiJ_G0020340] or Gad2 [MGP_CAROLIEiJ_G0023222] or Gad1 [MGP_CAROLIEiJ_G0023635].
- cysteamine + O2 -> H+ + hypotaurine in the cytosol. HMR_4679 (EC 1.13.11.19), encoded by Ado [MGP_CAROLIEiJ_G0015410]. PMID 17153586, 17581819, 3657558.
- 2 3-sulfinoalanine + 2 H+ + O2 -> 2 L-cysteate in the mitochondria. HMR_8064, no gene assigned.
- cholesterol + H+ + NADPH + O2 -> H2O + NADP+ + 24-hydroxycholesterol in the endoplasmic reticulum. Cytochrome P450, Family 46, Subfamily A, Polypeptide 1 (EC 1.14.13.98), encoded by Cyp46a1 [MGP_CAROLIEiJ_G0018101].
- H+ + NADPH + O2 + 24-hydroxycholesterol -> H2O + NADP+ + cholest-5-ene-3beta,7alpha,24(S)-triol in the endoplasmic reticulum. Oxysterol 7-Alpha-Hydroxylase (EC 1.14.13.15), encoded by Cyp39a1 [MGP_CAROLIEiJ_G0021634].
- NAD+ + 7alpha-hydroxycholesterol <-> 7alpha-hydroxycholest-4-en-3-one + H+ + NADH in the cytosol. Steroid Delta-Isomerase (EC 5.3.3.1), no gene assigned. PMID 10599696, 11067870, 11454857, 1401999.
- 7alpha-hydroxycholest-4-en-3-one + H+ + NADPH -> 7alpha-hydroxy-5beta-cholestan-3-one + NADP+ in the cytosol. HMR_1673 (EC 1.3.1.3, 1.3.99.6), encoded by Akr1d1 [MGP_CAROLIEiJ_G0028226]. PMID 7508385.
- 5beta-cholestan-3alpha,7alpha,12alpha-triol + H+ + NADPH + O2 -> H2O + NADP+ + 5beta-cholestane-3alpha,7alpha,12alpha,25-tetrol in the cytosol. Quinine 3-Monooxygenase (EC 1.14.13.67), no gene assigned. PMID 10706592, 11454857, 9931427.
- H+ + NADPH + O2 + 5beta-cholestane-3alpha,7alpha,12alpha,25-tetrol -> H2O + NADP+ + 5beta-cholestane-3alpha,7alpha,12alpha,23,25-pentol in the cytosol. Quinine 3-Monooxygenase (EC 1.14.13.67), no gene assigned. PMID 10706592, 11454857, 9931427.
- H+ + NADPH + O2 + 5beta-cholestane-3alpha,7alpha,12alpha,25-tetrol -> H2O + NADP+ + 5beta-cholestane-3alpha,7alpha,12alpha,24r,25-pentol in the cytosol. Quinine 3-Monooxygenase (EC 1.14.13.67), no gene assigned. PMID 10706592, 11454857, 9931427.
- H+ + NADPH + O2 + 5beta-cholestane-3alpha,7alpha,12alpha,25-tetrol -> H2O + NADP+ + 5beta-cholestane-3alpha,7alpha,12alpha,25,27-pentol in the cytosol. Quinine 3-Monooxygenase (EC 1.14.13.67), no gene assigned. PMID 10706592, 11454857, 9931427.
- 5beta-cholestane-3alpha,7alpha-diol + H+ + NADPH + O2 -> H2O + NADP+ + 5beta-cholestane-3alpha,7alpha,27-triol in the cytosol. RE1826 (EC 1.1.1.1), no gene assigned. PMID 11454857.
- NAD+ + 5beta-cholestane-3alpha,7alpha,27-triol <-> 3alpha,7alpha-dihydroxy-5beta-cholestan-26-al + H+ + NADH in the cytosol. RE1804 (EC 1.5.3.11), no gene assigned. PMID 9660774.
- 3alpha,7alpha-dihydroxy-5beta-cholestan-26-al + H2O + NAD+ <-> 3alpha,7alpha-dihydroxy-5beta-cholestanate + 2 H+ + NADH in the cytosol. HMR_1692 (EC 1.2.1.3), encoded by Aldh9a1 [MGP_CAROLIEiJ_G0014824] or Aldh3a2 [MGP_CAROLIEiJ_G0016473] or Aldh7a1 [MGP_CAROLIEiJ_G0022285] or Aldh1b1 [MGP_CAROLIEiJ_G0025975] or MGP_CAROLIEiJ_G0027688. PMID 11182138, 8155713, 9538213.
- 3alpha,7alpha-dihydroxy-5beta-cholestanate + ATP + CoA -> 25(R)DHCA-CoA + AMP + PPi in the cytosol. HMR_1697 (EC 6.2.1.28, 6.2.1.7), encoded by Slc27a2 [MGP_CAROLIEiJ_G0024238] or Slc27a5 [MGP_CAROLIEiJ_G0029196]. PMID 10479480, 10749848, 11980911.
- 25(R)DHCA-CoA + CoA + O2 -> chenodeoxycholoyl-CoA + H2O + propanoyl-CoA in the cytosol. Propionyl Coenzyme A C2-Trimethyltridecanoyltransferase (EC 2.3.1.154), no gene assigned. PMID 10706581.
- chenodeoxycholoyl-CoA + H2O -> chenodiol + CoA + H+ in the cytosol. HMR_1718 (EC 3.1.2.2), encoded by LOC110306755 [MGP_CAROLIEiJ_G0017928] or MGP_CAROLIEiJ_G0017929 or MGP_CAROLIEiJ_G0017930 or LOC110306757 [MGP_CAROLIEiJ_G0017931] or LOC110306758 [MGP_CAROLIEiJ_G0017932] or LOC110306759 [MGP_CAROLIEiJ_G0017933] or Acot7 [MGP_CAROLIEiJ_G0026851]. PMID 11673457, 11454857, 10944470, 10817395.
- AMP + chenodeoxycholoyl-CoA + PPi <-> ATP + chenodiol + CoA in the cytosol. HMR_1726 (EC 6.2.1.7), encoded by Slc27a2 [MGP_CAROLIEiJ_G0024238] or Slc27a5 [MGP_CAROLIEiJ_G0029196]. PMID 10749848, 10884298, 15026425, 438652, 6173037.
- chenodiol + PAPS -> H+ + PAP + sulfochenodeoxycholate in the cytosol. HMR_1729 (EC 2.8.2.14), encoded by MGP_CAROLIEiJ_G0029210 or LOC110298916 [MGP_CAROLIEiJ_G0029212] or LOC110299139 [MGP_CAROLIEiJ_G0029213].
- 3alpha,7alpha-dihydroxy-5beta-cholestan-26-al + H2O + NADP+ <-> 3alpha,7alpha-dihydroxy-5beta-cholestanate + 2 H+ + NADPH in the cytosol. RE1807 (EC 5.3.3.8), no gene assigned. PMID 9660774.
- NADP+ + 5beta-cholestane-3alpha,7alpha,12alpha,24s,25-pentol <-> H+ + NADPH + 3alpha,7alpha,12alpha,25-tetrahydroxy-5beta-cholestane-24-one in the cytosol. RE2633 (EC 1.11.1.7), no gene assigned. PMID 10706592, 9931427.
- 3alpha,7alpha,12alpha-trihydroxy-5beta-cholestanate + 2 H+ + NADH <-> H2O + NAD+ + 3alpha,7alpha,12alpha-trihydroxy-5beta-cholestan-27-al in the endoplasmic reticulum. Aldehyde Dehydrogenase (NAD+) (EC 1.2.1.3), encoded by Aldh3a1 [MGP_CAROLIEiJ_G0016472] or Aldh3a2 [MGP_CAROLIEiJ_G0016473]. PMID 1591235.
- H+ + NADPH + O2 + Chenodeoxycholate -> 2 H2O + NADP+ + 7-Ketolithocholate in the cytosol. Formation of 7-Ketolithocholate, no gene assigned. PMID 11344576, 6631218.
- H+ + NADPH + 7-Ketolithocholate -> NADP+ + ursodeoxycholate in the cytosol. Formation of Ursodeoxycholate, no gene assigned. PMID 11344576, 6631218.
- ATP + CoA + ursodeoxycholate -> AMP + PPi + Ursodeoxycholyl Coenzyme A in the cytosol. Formation of Ursodeoxycholyl Coa, no gene assigned. PMID 11344576, 6631218.
- PAPS + ursodeoxycholate -> H+ + PAP + Ursodeoxycholic acid 3-sulfate in the cytosol. Ursodeoxycholic acid sulfotransferase (EC 2.8.2.14), encoded by MGP_CAROLIEiJ_G0029210 or LOC110298916 [MGP_CAROLIEiJ_G0029212] or LOC110299139 [MGP_CAROLIEiJ_G0029213]. PMID 16949895, 19131563, 25210150.
- ATP + CoA + ursodeoxycholate -> AMP + PPi + ursodeoxycholoyl-CoA in the cytosol. HMR_10128, no gene assigned.
- H2O + ursodeoxycholoyl-CoA -> CoA + H+ + ursodeoxycholate in the cytosol. HMR_10129, no gene assigned.
- glycine + ursodeoxycholoyl-CoA -> CoA + glycoursodeoxycholate in the cytosol. HMR_10131, no gene assigned.
- ATP [cytosol] + glycoursodeoxycholate [cytosol] + H2O [cytosol] -> ADP [cytosol] + glycoursodeoxycholate [extracellular] + H+ [cytosol] + Pi [cytosol]. Transport of Bile Acid, Glycoursodeoxycholate, Active Transport, encoded by Abcc3 [MGP_CAROLIEiJ_G0016979] or Abcb11 [MGP_CAROLIEiJ_G0023619]. PMID 19498215.
- glycoursodeoxycholate + PAPS -> H+ + PAP + Glycoursodeoxycholic acid 3-sulfate in the cytosol. Glycoursodeoxycholic acid sulfotransferase (EC 2.8.2.14), encoded by MGP_CAROLIEiJ_G0029210 or LOC110298916 [MGP_CAROLIEiJ_G0029212] or LOC110299139 [MGP_CAROLIEiJ_G0029213]. PMID 16949895, 19131563, 25210150.
- H+ + NADPH + O2 + Chenodeoxycholate -> 2 H2O + NADP+ + 3-Dehydrochenodeoxychollyc acid; 7oxo-3alpha-hydroxy-5beta-cholan-24-oic acid in the cytosol. 3-dehydro-chenodehydroxycholic acid formation (EC 1.14.13.97), encoded by MGP_CAROLIEiJ_G0027897 or MGP_CAROLIEiJ_G0028018. PMID 15708356, 17263554.
- H+ + lithocholate + NADPH + O2 -> 2 H2O + NADP+ + 3-dehydro-Lithocholate in the cytosol. 3-dehydro-lithocholic acid formation (EC 1.14.13.97), encoded by MGP_CAROLIEiJ_G0027897 or MGP_CAROLIEiJ_G0028018. PMID 15708356, 17263554.
- cholate + UDP-glucuronate -> UDP + Cholic acid-24glucuronide, CA-24G in the endoplasmic reticulum. UDP-Glucuronosyltransferase (UGT) (cholic acid) (EC 2.4.1.17), encoded by MGP_CAROLIEiJ_G0027352 or MGP_CAROLIEiJ_G0027354. PMID 10529008, 8244999, 21995321, 23756265.
- UDP-glucuronate + Chenodeoxycholate -> UDP + Chenodeoxycholic acid-24glucuronide, CDCA-24G in the cytosol. UDP-Glucuronosyltransferase (UGT) cytosolic (chenodeoxycholic acid) (EC 2.4.1.17), encoded by MGP_CAROLIEiJ_G0014393 or MGP_CAROLIEiJ_G0014394 or LOC110293925 [MGP_CAROLIEiJ_G0027351] or MGP_CAROLIEiJ_G0027352 or MGP_CAROLIEiJ_G0027354. PMID 17058234, 23756265, 25210150.
- UDP-glucuronate + Chenodeoxycholate -> UDP + Chenodeoxycholic acid-24glucuronide, CDCA-24G in the endoplasmic reticulum. UDP-Glucuronosyltransferase (UGT) (chenodeoxycholic acid) (EC 2.4.1.17), encoded by MGP_CAROLIEiJ_G0014393 or MGP_CAROLIEiJ_G0014394 or LOC110293925 [MGP_CAROLIEiJ_G0027351] or MGP_CAROLIEiJ_G0027352 or MGP_CAROLIEiJ_G0027354. PMID 17058234, 23756265, 25210150.
- UDP-glucuronate + Chenodeoxycholate -> UDP + Chenodeoxycholic acid-3glucuronide, CDCA-3G in the cytosol. UDP-Glucuronosyltransferase (UGT) cytosolic (chenodeoxycholic acid) (EC 2.4.1.17), encoded by LOC110293925 [MGP_CAROLIEiJ_G0027351] or MGP_CAROLIEiJ_G0027352 or MGP_CAROLIEiJ_G0027354. PMID 17058234, 23756265, 25210150, 16749861, 10529008.
- UDP-glucuronate + Chenodeoxycholate -> UDP + Chenodeoxycholic acid-3glucuronide, CDCA-3G in the endoplasmic reticulum. UDP-Glucuronosyltransferase (UGT) ER (chenodeoxycholic acid) (EC 2.4.1.17), encoded by LOC110293925 [MGP_CAROLIEiJ_G0027351] or MGP_CAROLIEiJ_G0027352 or MGP_CAROLIEiJ_G0027354. PMID 17058234, 23756265, 25210150, 16749861, 10529008.
- H+ + NADPH + O2 + Chenodeoxycholate -> H2O + NADP+ + Hyocholic acid; gamma-Muricholate in the cytosol. Chenodeoxycholic acid 6alpha-hydroxylase (EC 1.14.13.97), encoded by MGP_CAROLIEiJ_G0027897 or MGP_CAROLIEiJ_G0028018. PMID 10216279, 17263554.
- UDP-glucuronate + Hyocholic acid; gamma-Muricholate -> UDP + Hyocholic acid-24glucuronide, HCA-24G in the cytosol. UDP-Glucuronosyltransferase (UGT) cytosolic (hyocholic acid) (EC 2.4.1.17), encoded by LOC110293925 [MGP_CAROLIEiJ_G0027351] or MGP_CAROLIEiJ_G0027352 or MGP_CAROLIEiJ_G0027354. PMID 10529008, 8244999, 21995321, 23756265.
- glycocholate + PAPS -> H+ + PAP + Glycocholic acid 3-sulfate in the cytosol. Glycocholic acid sulfotransferase (EC 2.8.2.14), encoded by MGP_CAROLIEiJ_G0029210 or LOC110298916 [MGP_CAROLIEiJ_G0029212] or LOC110299139 [MGP_CAROLIEiJ_G0029213]. PMID 16949895, 19131563, 25210150.
- glycochenodeoxycholate + PAPS -> H+ + PAP + Glycochenodeoxycholic acid 3-sulfate in the cytosol. Glycochenodeoxycholic acid sulfotransferase (EC 2.8.2.14), encoded by MGP_CAROLIEiJ_G0029210 or LOC110298916 [MGP_CAROLIEiJ_G0029212] or LOC110299139 [MGP_CAROLIEiJ_G0029213]. PMID 16949895, 19131563, 25210150.
- UDP-glucuronate + Hyocholic acid; gamma-Muricholate -> UDP + Hyocholic acid-24glucuronide, HCA-24G in the endoplasmic reticulum. UDP-Glucuronosyltransferase (UGT) (hyocholic acid) (EC 2.4.1.17), encoded by LOC110293925 [MGP_CAROLIEiJ_G0027351] or MGP_CAROLIEiJ_G0027352 or MGP_CAROLIEiJ_G0027354. PMID 10529008, 8244999, 21995321, 23756265.
- UDP-glucuronate + hyodeoxycholate -> H+ + UDP + Hyodeoxycholic acid-24glucuronide, HDCA-24G in the endoplasmic reticulum. UDP-Glucuronosyltransferase (UGT) (hyodeoxycholic acid) (EC 2.4.1.17), encoded by MGP_CAROLIEiJ_G0014393 or MGP_CAROLIEiJ_G0014394 or LOC110293925 [MGP_CAROLIEiJ_G0027351] or MGP_CAROLIEiJ_G0027352 or MGP_CAROLIEiJ_G0027354. PMID 10529008, 8244999, 21995321, 23756265.
- UDP-glucuronate + hyodeoxycholate -> H+ + UDP + Hyodeoxycholic acid-6glucuronide, HDCA-6G in the endoplasmic reticulum. UDP-Glucuronosyltransferase (UGT) ER (hyodeoxycholic acid) (EC 2.4.1.17), encoded by LOC110293925 [MGP_CAROLIEiJ_G0027351] or MGP_CAROLIEiJ_G0027352 or MGP_CAROLIEiJ_G0027354. PMID 10529008, 8244999, 23756265.
- lithocholate + UDP-glucuronate -> UDP + Lithocholic acid-24glucuronide, CDCA-24G in the cytosol. UDP-Glucuronosyltransferase (UGT) cytosolic (lithocholic acid) (EC 2.4.1.17), encoded by MGP_CAROLIEiJ_G0014393 or MGP_CAROLIEiJ_G0014394 or LOC110293925 [MGP_CAROLIEiJ_G0027351] or MGP_CAROLIEiJ_G0027352 or MGP_CAROLIEiJ_G0027354. PMID 17058234, 23756265, 25210150.
- lithocholate + UDP-glucuronate -> UDP + Lithocholic acid-24glucuronide, CDCA-24G in the endoplasmic reticulum. UDP-Glucuronosyltransferase (UGT) ER (lithocholic acid) (EC 2.4.1.17), encoded by MGP_CAROLIEiJ_G0014393 or MGP_CAROLIEiJ_G0014394 or LOC110293925 [MGP_CAROLIEiJ_G0027351] or MGP_CAROLIEiJ_G0027352 or MGP_CAROLIEiJ_G0027354. PMID 17058234, 23756265, 25210150.
- lithocholate + UDP-glucuronate -> UDP + Lithocholic acid-3glucuronide, CDCA-3G in the cytosol. UDP-Glucuronosyltransferase (UGT) cytosolic (lithocholic acid) (EC 2.4.1.17), encoded by LOC110293925 [MGP_CAROLIEiJ_G0027351] or MGP_CAROLIEiJ_G0027352 or MGP_CAROLIEiJ_G0027354. PMID 17058234, 23756265, 25210150, 16749861, 10529008, 21995321.
- lithocholate + UDP-glucuronate -> UDP + Lithocholic acid-3glucuronide, CDCA-3G in the endoplasmic reticulum. UDP-Glucuronosyltransferase (UGT) ER (lithocholic acid) (EC 2.4.1.17), encoded by LOC110293925 [MGP_CAROLIEiJ_G0027351] or MGP_CAROLIEiJ_G0027352 or MGP_CAROLIEiJ_G0027354. PMID 17058234, 23756265, 25210150, 16749861, 10529008, 21995321.
- lithocholate + PAPS -> H+ + PAP + Lithocholic acid 3-sulfate in the cytosol. Lithocholic acid sulfotransferase (EC 2.8.2.14), encoded by MGP_CAROLIEiJ_G0029210 or LOC110298916 [MGP_CAROLIEiJ_G0029212] or LOC110299139 [MGP_CAROLIEiJ_G0029213]. PMID 16949895, 19131563, 25210150.
- PAPS + taurocholate -> H+ + PAP + Taurocholic acid 3-sulfate in the cytosol. Taurocholic acid sulfotransferase (EC 2.8.2.14), encoded by MGP_CAROLIEiJ_G0029210 or LOC110298916 [MGP_CAROLIEiJ_G0029212] or LOC110299139 [MGP_CAROLIEiJ_G0029213]. PMID 16949895, 19131563, 25210150.
- NADPH + O2 + taurochenodeoxycholate -> H2O + NADP+ + Taurohyocholic acid; N-(3alpha,6alpha,7alpha-Trihydroxy-5beta-cholan-24-oyl)taurine in the cytosol. Taurochenodeoxycholic acid 6alpha-hydroxylase (EC 1.14.13.97), encoded by MGP_CAROLIEiJ_G0027897 or MGP_CAROLIEiJ_G0028018. PMID 10216279, 17263554.
- PAPS + taurochenodeoxycholate -> H+ + PAP + Taurochenodeoxycholic acid 3-sulfate in the cytosol. Taurochenodeoxycholic acid sulfotransferase (EC 2.8.2.14), encoded by MGP_CAROLIEiJ_G0029210 or LOC110298916 [MGP_CAROLIEiJ_G0029212] or LOC110299139 [MGP_CAROLIEiJ_G0029213]. PMID 16949895, 19131563, 25210150.
- PAPS + taurodeoxycholate -> H+ + PAP + Taurodeoxycholic acid 3-sulfate in the cytosol. Taurodeoxycholic acid sulfotransferase (EC 2.8.2.14), encoded by MGP_CAROLIEiJ_G0029210 or LOC110298916 [MGP_CAROLIEiJ_G0029212] or LOC110299139 [MGP_CAROLIEiJ_G0029213]. PMID 16949895, 19131563, 25210150.
- ATP + CoA + alpha-muricholic acid -> AMP + PPi + alpha-muricholoyl-CoA in the cytosol. HMR_10080, no gene assigned. PMID 17404808, 19498215.
- H2O + alpha-muricholoyl-CoA -> CoA + H+ + alpha-muricholic acid in the cytosol. HMR_10092, no gene assigned. PMID 12810727, 6884990.
- ATP + CoA + beta-muricholic acid -> AMP + PPi + beta-muricholoyl-CoA in the cytosol. HMR_10094 (EC 6.2.1.7), no gene assigned. PMID 12810727, 6884990.
- H2O + beta-muricholoyl-CoA -> CoA + H+ + beta-muricholic acid in the cytosol. HMR_10095, no gene assigned. PMID 12810727, 6884990.
- ATP + CoA + omega-muricholic acid -> AMP + PPi + omega-muricholoyl-CoA in the cytosol. HMR_10097 (EC 6.2.1.7), no gene assigned. PMID 12810727, 6884990.
- H2O + omega-muricholoyl-CoA -> CoA + H+ + omega-muricholic acid in the cytosol. HMR_10098, no gene assigned. PMID 12810727, 6884990.
- ATP + CoA + hyocholic acid -> AMP + PPi + hyocholoyl-CoA in the cytosol. HMR_10105 (EC 6.2.1.7), no gene assigned. PMID 12810727, 6884990.
- H2O + hyocholoyl-CoA -> CoA + H+ + hyocholic acid in the cytosol. HMR_10106, no gene assigned. PMID 12810727, 6884990.
- glycine + hyocholoyl-CoA -> CoA + H+ + glycohyocholic acid in the cytosol. HMR_10108, no gene assigned. PMID 12810727, 6884990.
- ATP + CoA + dehydrocholic acid -> AMP + PPi + dehydrocholoyl-CoA in the cytosol. HMR_10111 (EC 6.2.1.7), no gene assigned. PMID 12810727, 6884990.
- H2O + dehydrocholoyl-CoA -> CoA + H+ + dehydrocholic acid in the cytosol. HMR_10112, no gene assigned. PMID 12810727, 6884990.
- glycine + dehydrocholoyl-CoA -> CoA + H+ + glycodehydrocholic acid in the cytosol. HMR_10114, no gene assigned. PMID 12810727, 6884990.